Pentose phosphate pathway in Delftia acidovorans SPH-1

Genome GCF_000018665.1 (Betaproteobacteria); 6 of 8 orthologous groups present.

- Zwf, Glucose-6-phosphate dehydrogenase (COG0364; EC 1.1.1.49): DACI_RS28320 (WP_012207397.1, 484 aa)
- Rpe, Ribulose-5-phosphate 3-epimerase (COG0036; EC 5.1.3.1): DACI_RS03685 (WP_012202654.1, 227 aa)
- RpiA, Ribose 5-phosphate isomerase A (COG0120; EC 5.3.1.6): DACI_RS19985 (WP_012205812.1, 230 aa)
- RpiB, Ribose 5-phosphate isomerase B (COG0698; EC 5.3.1.6): DACI_RS23060 (WP_012206383.1, 157 aa)
- TktA, Transketolase (COG0021; EC 2.2.1.1): DACI_RS04775 (WP_012202870.1, 681 aa)
- TalB, Transaldolase (COG0176; EC 2.2.1.2): DACI_RS28695 (WP_012207472.1, 317 aa)
Not found in this genome: Pgl (COG0363), Gnd (COG0362)
